Heme biosynthesis in Candidatus Moranbacteria bacterium

Genome GCA_016699385.1 (Other_Bacteria); 2 of 14 orthologous groups present.

- GlnS, Glutamyl-tRNA synthetase (COG0008; EC 6.1.1.17): IPJ67_02300 (QQR77953.1, 505 aa)
- HemA, Glutamyl-tRNA reductase (COG0373; EC 1.2.1.70): IPJ67_01505 (QQR77806.1, 662 aa)
Not found in this genome: HemL (COG0001), HemB (COG0113), HemC (COG0181), HemD (COG1587), HemE (COG0407), HemF (COG0408), HemN (COG0635), FldA (COG0716), HemY (COG1232), HemJ (COG1981), HemH (COG0276), CysG2 (COG1648)
